folate polyglutamylation

Organism: Vitis vinifera
Source: GrapeCyc enzyme list, placed on PMN pathways by enzyme name (computationally predicted pathway/genome database)

Identifier: PWY-2161
Pathway class: Folate Biosynthesis
Evidence in the reference record: experimental

Summary (from the reference record of this pathway):
General background: Folates act as carriers of one-carbon units in bacterial, mammalian and plant tissues and have been found central to the biosynthesis of various elemental compounds, including glycine, methionine, formylmethionine, thymidylate, pantothenate and purine nucleotides [PMID 11337394]. Polyglutamylation of folates up to seven glutamates appears to be crucial since the turnover rate of those compounds is markedly increased [PMID 9190084] and meets the high demands for folates as observed in plants [PMID 11960743]. The turnover of polyglutamylated folates is realized in various pathways (see folate polyglutamylation II) ensuring the recycling and interconversion of those at high costs produced metabolites. The broad variety of folates biosynthesized in tetrahydrofolate biosynthesis II or folate transformations II form the substrates for the polyglutamylation (this pathway) and the pathway transforming the various folate species (see folate transformations I). About the pathway: Polyglutamylation probably takes place after the reduction step of dihydrofoalate to tetrahydrofolate inclusive the subsequent conversion of related derivatives. The addition of glutamate residues to folate occurs via γ-carboxy-links that represent a specific bond which cannot be cleaved by peptidases or proteases specific for α-carboxyl-linked peptide bonds and require the catalytic specificity of gamma-glutamyl hydrolase. The serine hydroxymethyltransferase converts 5,10-methylene-THF to tetrahydrofolate and possesses also a second catalytic activity converting 5,10-methenyl-tetrahydrofolate to 5-formyl-tetrahydrofolate in the presence of glycine [PMID 2201683] [PMID 1536856]. In the next reaction(s) folylpolyglutamate synthase catalyzes the stepwise formation of polyglutamates from various folates [PMID 11752472] which range from terahydrofolate polyglutamates over N10formyl-tetrahydrofolates to 5,10-methylene-tetrahydrofolates. The intermediary step of the reversible formation of N10formyl-tetrahydrofolate from tetrahydrofolate is carried out by formate-tetrahydrofolate ligase (syn. 10-formyl-THF synthetase) which has been demonstrated to possess a monofunctional activity in plants in contrast to the trifunctional complex in other eucaryotes [PMID 1644815] [PMID 12668769].

Reaction steps:
1. a tetrahydrofolate + ATP + formate <=> an N10-formyltetrahydrofolate + ADP + phosphate (EC 6.3.4.3; FORMATETHFLIG-RXN)
   enzyme: formate:tetrahydropteroylpolyglutamate ligase, encoded by Vitvi06g00110
2. an N10-formyltetrahydrofolate + L-glutamate + ATP => an N10-formyltetrahydrofolate + ADP + phosphate (EC 6.3.2.17; FORMYLTHFGLUSYNTH-RXN)
   enzyme: 10-formyl-tetrahydrofolylpolyglutamate synthetase, encoded by Vitvi08g01693, Vitvi03g01696, Vitvi13g00359
3. L-serine + a tetrahydrofolate <=> glycine + a 5,10-methylenetetrahydrofolate + H2O (EC 2.1.2.1; GLYOHMETRANS-RXN)
   enzyme: 5,10-methylenetetrahydrofolate:glycine hydroxymethyltransferase, encoded by Vitvi18g00341, Vitvi07g02608, Vitvi18g00560, Vitvi07g02610, Vitvi07g04247, Vitvi04g00063, Vitvi00g04531, Vitvi05g01091, Vitvi12g01915, Vitvi07g01511
4. a 5,10-methylenetetrahydrofolate + L-glutamate + ATP => a 5,10-methylenetetrahydrofolate + ADP + phosphate (EC 6.3.2.17; RXN0-2921)
   no enzyme is linked to this step in the database
5. a tetrahydrofolate + L-glutamate + ATP => a tetrahydrofolate + ADP + phosphate (EC 6.3.2.17; FOLYLPOLYGLUTAMATESYNTH-RXN)
   enzyme: folylpoly-alpha-glutamate synthetase, encoded by Vitvi08g01693, Vitvi03g01696, Vitvi13g00359

Genes (14): Vitvi06g00110, Vitvi08g01693, Vitvi03g01696, Vitvi13g00359, Vitvi18g00341, Vitvi07g02608, Vitvi18g00560, Vitvi07g02610, Vitvi07g04247, Vitvi04g00063, Vitvi00g04531, Vitvi05g01091, Vitvi12g01915, Vitvi07g01511
